One subsystem of Gut microbiome atlas model msp_0958, a genome-scale metabolic model of unclassified Flavonifractor (metagenomic species pangenome msp_0958): 11 reactions.
The model file names no subsystems; reactions are grouped by the subsystem or pathway that their identifiers have in BiGG, VMH, KEGG or MetaCyc, so a group may be only a fragment of its pathway.

- H2O + CELB → 2 beta-D-Glucose in the cytosol. beta-D-Glucoside glucohydrolase (EC 3.2.1.21), no gene assigned.
- H2O + CELB → 2 D-Glucose in the cytosol. 1,4-beta-D-Glucan glucohydrolase (EC 3.2.1.74, 3.2.1.21), no gene assigned.
- Maltose + Amylotriose ⇌ D-Glucose + Maltotetraose in the cytosol. Amylomaltase (maltotriose) (EC 2.4.1.25), no gene assigned.
- Maltose + Maltotetraose ⇌ D-Glucose + Maltopentaose in the cytosol. Amylomaltase (maltotetraose) (EC 2.4.1.25), no gene assigned.
- Maltose + Maltopentaose ⇌ D-Glucose + Maltohexaose in the cytosol. Amylomaltase (maltopentaose) (EC 2.4.1.25), no gene assigned.
- beta-D-Glucose 1-phosphate ⇌ beta-D-Glucose 6-phosphate in the cytosol. beta-D-Glucose 1-phosphate 1,6-phosphomutase (EC 5.4.2.6), no gene assigned.
- Phosphate + H+ + Starch ⇌ Glucose-1-phosphate + Amylose in the cytosol. 1,4-alpha-D-Glucan:orthophosphate alpha-D-glucosyltransferase (EC 2.4.1.1), no gene assigned.
- ATP + Glucose-1-phosphate ⇌ PPi + ADPglucose in the cytosol. ATP:alpha-D-glucose-1-phosphate adenyltransferase (EC 2.7.7.27), no gene assigned.
- H2O + Cyclomaltodextrin → Maltodextrin in the cytosol. Cyclomaltodextrin dextrin-hydrolase (decyclizing) (EC 3.2.1.54), no gene assigned.
- H2O + D-Glucoside → D-Glucose + ROH in the cytosol. D-Glucoside glucohydrolase (EC 3.2.1.21), no gene assigned.
- Starch → 4 D-Glucose + Maltose in the cytosol. 1,4-alpha-D-Glucan maltohydrolase (EC 3.2.1.2), no gene assigned.

Subsystem: Starch and sucrose metabolism